Organism: Podargus strigoides. Proteins placed by automatic annotation (unreviewed entries).

Sub-pathway: (N(omega)-L-arginino)succinate from L-aspartate and L-citrulline
Step 1 of 1: argininosuccinate synthase (EC 6.3.4.5). Genes: Ass1 (PODSTR_R00263, A0A7L4HBX4)
  L-citrulline + L-aspartate + ATP = 2-(N(omega)-L-arginino)succinate + AMP + diphosphate + H(+) [RHEA:10932]

Pathway: urea cycle (nitrogen metabolism) in Podargus strigoides.
